FAD biosynthesis in Leptospira alstonii serovar Pingchang str. 80-412

Class: Cofactor biosynthesis. Proteins placed by automatic annotation (unreviewed entries).

Sub-pathway: FAD from FMN
Step 1 of 1: FAD synthase (EC 2.7.7.2); riboflavin kinase (EC 2.7.1.26). Genes: ribF (LEP1GSC193_0299, T0H0L3)
  FMN + ATP + H(+) = FAD + diphosphate [RHEA:17237]
  riboflavin + ATP = FMN + ADP + H(+) [RHEA:14357]
